cuticular wax biosynthesis

Organism: Quercus suber
Source: CorkoakCyc enzyme list, placed on PMN pathways by enzyme name (computationally predicted pathway/genome database)

Identifier: PWY-282
Pathway class: Epidermal Structures; Fatty Acid and Lipid Biosynthesis
Linked pathways: a very-long-chain fatty acyl-CoA -> very long chain fatty acid biosynthesis I
Evidence in the reference record: experimental
References: PMID 10330468, 16980563, 18621978, 17905869

Summary (from the reference record of this pathway):
Above-ground epidermal surfaces of vascular plants are covered by a lipophilic layer known as the cuticle. Plant cuticles are composed of cutin (cutin biosynthesis) and cuticular wax. The major components of cuticular wax are very long chain fatty acids (chain length is greater than 18 carbon) and very long chain fatty acid derived aldehydes, alkanes, secondary alcohols, ketones, primary alcohols, and wax esters. The composition of cuticular wax varies among species and even within species in different tissues and at different developmental stages.

Reactions in order:
1. a very-long-chain fatty acyl-CoA + NADPH + H+ => a very-long-chain fatty aldehyde + coenzyme A + NADP+ (EC 1.2.1; RXN-1021)
   no enzyme is linked to this step in the database
2. a very-long-chain fatty aldehyde => an alkane + carbon monoxide (EC 4.1.99.5; RXN-1025)
   enzyme: fatty aldehyde decarbonylase, encoded by LOC112018104, LOC112009210, LOC112009212, LOC112009915, LOC112030629, LOC111998302, LOC111998303, LOC111998304, LOC111999683
3. an alkane => a secondary alcohol (RXN-1022)
   enzyme: midchain alkane hydroxylase, encoded by LOC112021020, LOC112021050, LOC112025226, LOC112026264, LOC112027099, LOC112027576
4. a secondary alcohol + an oxidized electron carrier => a ketone + a reduced two electron carrier (EC 1.1.99; RXN-1023)
   no enzyme is linked to this step in the database
5. a very-long-chain fatty acyl-CoA + 2 NADPH + 2 H+ => a very-long-chain fatty alcohol + 2 NADP+ + coenzyme A (EC 1.2.1; RXNQT-4192)
   no enzyme is linked to this step in the database
6. a very-long-chain fatty alcohol + a long-chain fatty acyl-CoA => a wax ester + coenzyme A (EC 2.3.1.75; RXNQT-4193)
   no enzyme is linked to this step in the database

Genes (15): LOC112018104, LOC112009210, LOC112009212, LOC112009915, LOC112030629, LOC111998302, LOC111998303, LOC111998304, LOC111999683, LOC112021020, LOC112021050, LOC112025226, LOC112026264, LOC112027099, LOC112027576
